L-proline degradation into L-glutamate in Schizophyllum amplum

Class: Amino-acid degradation. Proteins placed by automatic annotation (unreviewed entries).

Sub-pathway: L-glutamate from L-proline
Step 2 of 2: L-glutamate gamma-semialdehyde dehydrogenase (EC 1.2.1.88). Genes: BD626DRAFT_101339 (A0A550CRQ9)
  L-glutamate 5-semialdehyde + NAD(+) + H2O = L-glutamate + NADH + 2 H(+) [RHEA:30235]
